# Pentose phosphate pathway - Pseudoalteromonas agarivorans
KEGG pathway paga00030
Organism: Pseudoalteromonas agarivorans (Prokaryotes > Bacteria > other Gammaproteobacteria > Pseudoalteromonas)
Genes are placed on KEGG's reference pathway by orthology. The organism may not use every step.
Class: Metabolism > Carbohydrate metabolism

The pentose phosphate pathway is a process of glucose turnover that produces NADPH as reducing equivalents and pentoses as essential parts of nucleotides. There are two different phases in the pathway. One is irreversible oxidative phase in which glucose-6P is converted to ribulose-5P by oxidative decarboxylation, and NADPH is generated. The other is reversible non-oxidative phase in which phosphorylated sugars are interconverted to generate xylulose-5P, ribulose-5P, and ribose-5P. Phosphoribosyl pyrophosphate (PRPP) formed from ribose-5P is an activated compound used in the biosynthesis of histidine and purine/pyrimidine nucleotides. This pathway map also shows the Entner-Doudoroff pathway where 6-P-gluconate is dehydrated and then cleaved into pyruvate and glyceraldehyde-3P.

Pentose phosphate pathway (Pentose phosphate cycle) (module M00004, complete in this genome):
Step 1: beta-D-Glucose 6-phosphate => D-Glucono-1,5-lactone 6-phosphate. beta-D-Glucose 6-phosphate + NADP+ <=> D-Glucono-1,5-lactone 6-phosphate + NADPH + H+ (R02736, EC 1.1.1.363, 1.1.1.49). Catalysed by glucose-6-phosphate 1-dehydrogenase: zwf (PAGA_a1458). Alternatively: beta-D-Glucose 6-phosphate + NAD+ <=> D-Glucono-1,5-lactone 6-phosphate + NADH + H+ (R10907, EC 1.1.1.363). Catalysed by glucose-6-phosphate 1-dehydrogenase: zwf.
Step 2: D-Glucono-1,5-lactone 6-phosphate => 6-Phospho-D-gluconate. D-Glucono-1,5-lactone 6-phosphate + H2O <=> 6-Phospho-D-gluconate (R02035, EC 3.1.1.31). Catalysed by 6-phosphogluconolactonase: devB (PAGA_a1460).
Step 3: 6-Phospho-D-gluconate => D-Ribulose 5-phosphate. 6-Phospho-D-gluconate + NADP+ <=> D-Ribulose 5-phosphate + CO2 + NADPH + H+ (R01528, EC 1.1.1.44). Catalysed by 6-phosphogluconate dehydrogenase: gnd (PAGA_a2133). Alternatively: 6-Phospho-D-gluconate + NAD+ <=> D-Ribulose 5-phosphate + CO2 + NADH + H+ (R10221, EC 1.1.1.343). Catalysed by 6-phosphogluconate dehydrogenase: gnd.
Step 4: D-Ribulose 5-phosphate <=> D-Xylulose 5-phosphate (R01529, EC 5.1.3.1). Catalysed by ribulose-phosphate 3-epimerase: rpe (PAGA_a0385).
Step 5: From the product of step 3: D-Ribulose 5-phosphate <=> D-Ribose 5-phosphate. D-Ribose 5-phosphate <=> D-Ribulose 5-phosphate (R01056, EC 5.3.1.6). Catalysed by ribose 5-phosphate isomerase A: rpiA (PAGA_a0853).
Step 6: D-Ribose 5-phosphate + D-Xylulose 5-phosphate <=> Sedoheptulose 7-phosphate + D-Glyceraldehyde 3-phosphate. Sedoheptulose 7-phosphate + D-Glyceraldehyde 3-phosphate <=> D-Ribose 5-phosphate + D-Xylulose 5-phosphate (R01641, EC 2.2.1.1). Catalysed by transketolase: tktA (PAGA_a0858).
Step 7: Sedoheptulose 7-phosphate + D-Glyceraldehyde 3-phosphate <=> D-Erythrose 4-phosphate + D-Fructose 6-phosphate (R08575, EC 2.2.1.2). Catalysed by transaldolase: talA (PAGA_a0690).
Step 8: D-Erythrose 4-phosphate + D-Xylulose 5-phosphate <=> D-Fructose 6-phosphate + D-Glyceraldehyde 3-phosphate. D-Fructose 6-phosphate + D-Glyceraldehyde 3-phosphate <=> D-Erythrose 4-phosphate + D-Xylulose 5-phosphate (R01067, EC 2.2.1.1). Catalysed by transketolase: tktA.
Step 9: D-Fructose 6-phosphate <=> alpha-D-Glucose 6-phosphate. alpha-D-Glucose 6-phosphate <=> D-Fructose 6-phosphate (R13199, EC 5.3.1.9). Catalysed by glucose-6-phosphate isomerase: pgi (PAGA_a1457).
Step 10: alpha-D-Glucose 6-phosphate <=> beta-D-Glucose 6-phosphate (R02739, EC 5.3.1.9). Catalysed by glucose-6-phosphate isomerase: pgi.

Entner-Doudoroff pathway, glucose-6P => glyceraldehyde-3P + pyruvate (module M00008, complete in this genome):
Step 1: beta-D-Glucose 6-phosphate => D-Glucono-1,5-lactone 6-phosphate. Reaction R02736 (zwf), as in step 1 of module M00004.
Step 2: D-Glucono-1,5-lactone 6-phosphate => 6-Phospho-D-gluconate. Reaction R02035 (devB), as in step 2 of module M00004.
Step 3: 6-Phospho-D-gluconate => 2-Dehydro-3-deoxy-6-phospho-D-gluconate. 6-Phospho-D-gluconate <=> 2-Dehydro-3-deoxy-6-phospho-D-gluconate + H2O (R02036, EC 4.2.1.12). Catalysed by phosphogluconate dehydratase: edd (PAGA_a2190).
Step 4: 2-Dehydro-3-deoxy-6-phospho-D-gluconate <=> D-Glyceraldehyde 3-phosphate + Pyruvate (R05605, EC 4.1.2.14). Catalysed by 2-dehydro-3-deoxyphosphogluconate aldolase / (4S)-4-hydroxy-2-oxoglutarate aldolase: eda (PAGA_a1388), eda (PAGA_a2188), eda (PAGA_a2249).

Further reactions:
* D-Fructose 1,6-bisphosphate <=> D-Glyceraldehyde 3-phosphate. D-Fructose 1,6-bisphosphate <=> Glycerone phosphate + D-Glyceraldehyde 3-phosphate (R01068, EC 4.1.2.13). Catalysed by fructose-bisphosphate aldolase, class II: fbaA (PAGA_a0758), fbaA (PAGA_a1390).
* D-Ribose 5-phosphate <=> 5-Phospho-alpha-D-ribose 1-diphosphate. ATP + D-Ribose 5-phosphate <=> AMP + 5-Phospho-alpha-D-ribose 1-diphosphate (R01049, EC 2.7.6.1). Catalysed by ribose-phosphate pyrophosphokinase: prsA (PAGA_a1335).
* 2-Dehydro-3-deoxy-D-gluconate => 2-Dehydro-3-deoxy-6-phospho-D-gluconate. ATP + 2-Dehydro-3-deoxy-D-gluconate <=> ADP + 2-Dehydro-3-deoxy-6-phospho-D-gluconate (R01541, EC 2.7.1.45). Catalysed by 2-dehydro-3-deoxygluconokinase: kdgK (PAGA_a1386), kdgK (PAGA_a1723).
* D-Fructose 1,6-bisphosphate => D-Fructose 6-phosphate. D-Fructose 1,6-bisphosphate + H2O <=> D-Fructose 6-phosphate + Orthophosphate (R00762, EC 3.1.3.11). Catalysed by fructose-1,6-bisphosphatase I: fbp (PAGA_a1391), fbp (PAGA_a3366).
* alpha-D-Glucose 6-phosphate <=> beta-D-Fructose 6-phosphate (R02740, EC 5.3.1.9). Catalysed by glucose-6-phosphate isomerase: pgi.
* D-Glycerate => 2-Phospho-D-glycerate. D-Glycerate + ATP <=> 2-Phospho-D-glycerate + ADP (R08572, EC 2.7.1.165). Catalysed by glycerate 2-kinase: ttuD (PAGA_a3377).
* D-Glucono-1,5-lactone => D-Gluconic acid. D-Glucono-1,5-lactone + H2O <=> D-Gluconic acid (R01519, EC 3.1.1.17). Catalysed by gluconolactonase: gnl (PAGA_a1701).
* alpha-D-Ribose 1-phosphate <=> D-Ribose 5-phosphate (R01057, EC 5.4.2.2, 5.4.2.7). Catalysed by phosphoglucomutase: pgm (PAGA_a1864); phosphopentomutase: deoB (PAGA_b0137).
* 2-Deoxy-D-ribose 1-phosphate <=> 2-Deoxy-D-ribose 5-phosphate (R02749, EC 5.4.2.7). Catalysed by phosphopentomutase: deoB.
* 2-Deoxy-D-ribose 5-phosphate <=> D-Glyceraldehyde 3-phosphate. 2-Deoxy-D-ribose 5-phosphate <=> D-Glyceraldehyde 3-phosphate + Acetaldehyde (R01066, EC 4.1.2.4). Catalysed by deoxyribose-phosphate aldolase: deoC (PAGA_a0290).

Modules complete in this genome:
* Pentose phosphate pathway (Pentose phosphate cycle) (M00004)
* PRPP biosynthesis, ribose-5P => PRPP (M00005)
* Pentose phosphate pathway, oxidative phase, glucose-6P => ribulose-5P (M00006)
* Pentose phosphate pathway, non-oxidative phase, fructose-6P => ribose-5P (M00007)
* Entner-Doudoroff pathway, glucose-6P => glyceraldehyde-3P + pyruvate (M00008)
